A KEGG organism pathway
Organism: Novosphingobium ginsenosidimutans (Prokaryotes > Bacteria > Alphaproteobacteria > Novosphingobium)
Projected from a reference pathway through KEGG orthologs, so not all of it need apply to this organism.

Genes:
  FRF71_11480: SDR family oxidoreductase [K00076; EC 1.1.1.159]
  FRF71_13160: AMP-binding protein [K15868; EC 6.2.1.7]

The pathway described above: Secondary bile acid biosynthesis - Novosphingobium ginsenosidimutans
KEGG pathway ngf00121
Class: Metabolism > Lipid metabolism

The secondary bile acids are derived from the primary bile acids by the enzymatic action of intestinal bacteria through the process of deconjugation and dehydroxylation. The secondary bile acids in humans include deoxycholic acid and lithocholic acid, formed from the 7alpha-dehydroxylation of cholic acid and chenodeoxycholic acid, respectively.
